Cell cycle organisation > cell cycle control > regulation > MuvB/DREAM regulatory complexes > E2F-DP dimer > component E2F
Tarenaya hassleriana, MapMan bin assignment (PLAZA 5.0)

Identifier: 13.1.2.1.4.1
Parent bin: Cell cycle organisation > cell cycle control > regulation > MuvB/DREAM regulatory complexes > E2F-DP dimer

Genes assigned to this bin (7):
THA.LOC104804483, THA.LOC104799748, THA.LOC104810932, THA.LOC104826440, THA.LOC104807108, THA.LOC104813196, THA.LOC104799561
